Receptor: AT3G14840
Organism: Arabidopsis thaliana

Ligands in cell-cell communication lists:
AT1G24140: listed by PlantPhoneDB; from orthologs
AT1G59970: listed by PlantPhoneDB; from orthologs
AT1G78850: listed by PlantPhoneDB; from STRING
MMP: listed by PlantPhoneDB; from orthologs